# Kuraishia capsulata CBS 1993 (Kurca1)

Carbohydrate-active enzymes of this genome, by CAZy family (JGI protein ids).
Taxonomy ID: 1382522
Lineage: cellular organisms; Eukaryota; Opisthokonta; Fungi; Dikarya; Ascomycota; saccharomyceta; Saccharomycotina; Pichiomycetes; Pichiales; Pichiaceae; Kuraishia; Kuraishia capsulata
PMID: 24317973
Glycoside Hydrolases (GH) in 76 proteins; GlycosylTransferases (GT) in 78 proteins; Carbohydrate Esterases (CE) in 2 proteins; Auxiliary Activitys (AA) in 6 proteins; Carbohydrate-Binding Modules (CBM) in 10 proteins

GH1 (3): 3871; 4318; 4738
GH2 (2): 2131; 5212
GH3 (10): 1389; 5109; 2510; 5697; 4735; 3989; 1375; 3985; 2511; 4729
GH5 (5): 2107; 4736; 4464; 3834; 4260
GH13+GH133 (1): 2250
GH15 (1): 4412
GH16 (2): 2357; 1988
GH17 (5): 3230; 4895; 4557; 2172; 5106
GH18 (2): 3601; 3331
GH18+CBM19 (1): 5000
GH20 (1): 1912
GH29 (1): 4733
GH31 (2): 786; 859
GH37 (1): 5764
GH38 (1): 1196
GH47 (2): 4920; 2637
GH51 (1): 5186
GH63 (1): 4668
GH65 (1): 4599
GH72 (3): 5815; 2424; 5734
GH72+CBM43 (2): 4500; 4502
GH76 (3): 690; 1386; 386
GH78 (5): 3978; 412; 4726; 406; 4734
GH81 (3): 1237; 2405; 1245
GH85 (1): 6020
GH93 (1): 2018
GH106 (5): 3972; 823; 5456; 3973; 3971
GH125 (1): 3077
GH132 (3): 5704; 1131; 4425
GHnc (3): 5567; 5600; 2967
GT1 (3): 4117; 3339; 6001
GT2 (6): 1079; 4431; 2295; 4558; 211; 4652
GT3 (1): 5708
GT4 (3): 1971; 706; 1993
GT8 (3): 5018; 3305; 2053
GT15 (11): 4966; 2641; 2642; 3659; 5681; 2657; 4058; 520; 1411; 2156; 5945
GT20 (3): 4351; 1741; 4927
GT21 (1): 3033
GT22 (4): 4183; 5291; 1776; 5060
GT24 (1): 3473
GT32 (6): 4961; 4163; 5118; 4962; 2476; 4963
GT33 (1): 4251
GT34 (3): 1354; 3530; 1404
GT35 (1): 4107
GT39 (5): 4532; 2207; 3750; 5910; 3202
GT48 (3): 3698; 4503; 1564
GT50 (1): 2202
GT57 (2): 1458; 5107
GT58 (1): 606
GT59 (1): 866
GT62 (4): 887; 3355; 641; 461
GT66 (1): 2730
GT71 (7): 1678; 2655; 87; 1116; 1014; 4964; 5565
GT76 (1): 4042
GT91 (5): 4056; 5306; 3313; 1863; 93
CE4 (1): 3897
CE9 (1): 1817
AA1 (2): 4947; 4353
AA2 (1): 342
AA3 (1): 314
AA6 (2): 3597; 3596
CBM1+CBM1 (1): 1392
CBM18+GH16 (1): 1074
CBM21 (1): 1218
CBM48 (3): 1691; 2686; 991
CBM48+GH13 (1): 5050